Ether lipid biosynthesis in Crypturellus soui

Class: Glycerolipid metabolism. Proteins placed by automatic annotation (unreviewed entries).

Member: alkylglycerone-phosphate synthase (EC 2.5.1.26). Genes: Agps_0 (CRYSOU_R13970, A0A7K4K9V7), Agps_2 (CRYSOU_R13972, A0A7K4KA34), Agps_1 (CRYSOU_R13971, A0A7K4KAF4)
  a long chain fatty alcohol + a 1-acylglycerone 3-phosphate = a 1-O-alkylglycerone 3-phosphate + a long-chain fatty acid + H(+) [RHEA:36171]
